NPLOC4: predicted functional interactions
Reactome functional interaction network. Organism: Homo sapiens.

NPLOC4 has a predicted functional interaction (classifier score) with FAF1 (0.94), FAF2 (0.94), KCTD10 (0.91), NSFL1C (0.98), RAD23B (0.95), UBE3A (0.91), UBQLN2 (0.92), UBXN1 (0.91), UBXN10 (0.89), UBXN11 (0.91), UBXN6 (0.92), UBXN8 (0.96), VCPIP1 (0.91), YOD1 (0.94), ZFAND2B (0.96).